DSTN: predicted functional interactions
Reactome functional interaction network. Organism: Homo sapiens.

- DSTN has a predicted functional interaction (classifier score) with ACTG1 (0.95), CFL1 (0.92), CFL2 (0.98), MYH9 (0.89), POTEF (0.95), WDR1 (0.97).